Gut microbiome atlas model msp_1123: Chlorocyclohexane and chlorobenzene degradation
Organism: unclassified Lachnospiraceae (metagenomic species pangenome msp_1123)
5 reactions.
The model file names no subsystems; reactions are grouped by the subsystem or pathway that their identifiers have in BiGG, VMH, KEGG or MetaCyc, so a group may be only a fragment of its pathway.

- H2O + Chloroacetic acid <=> H+ + Cl- + Glycolate in the cytosol. Chloroacetic acid halidohydrolase (EC 3.8.1.2, 3.8.1.3), no gene assigned.
- H2O + 1,3,4,6-Tetrachloro-1,4-cyclohexadiene <=> H+ + Cl- + 2,4,5-Trichloro-2,5-cyclohexadiene-1-ol in the cytosol. 1,3,4,6-Tetrachloro-1,4-cyclohexadiene chlorohydrolase (EC 3.8.1.5), no gene assigned.
- H2O + 2,4,5-Trichloro-2,5-cyclohexadiene-1-ol <=> H+ + Cl- + 2,5-Dichloro-2,5-cyclohexadiene-1,4-diol in the cytosol. rxn03671 (EC 3.8.1.5), no gene assigned.
- H2O + beta-BHC <=> H+ + Cl- + beta-2,3,4,5,6-Pentachlorocyclohexanol in the cytosol. beta-hexachlorocyclohexane halidohydrolase (EC 3.8.1.5), no gene assigned.
- H2O + beta-2,3,4,5,6-Pentachlorocyclohexanol <=> H+ + Cl- + beta-2,3,5,6-Tetrachloro-1,4-cyclohexanediol in the cytosol. beta-2,3,4,5,6-Pentachlorocyclohexanol halidohydrolase (EC 3.8.1.5), no gene assigned.